Organism: Rattus norvegicus (translated from human by orthology)

Regulation collected from pathway and interaction resources:
1. Chka inhibits [this gene product] [SIGNOR; PMID 31090542]
2. Wnt5a acts on [this gene product] [CellTalkDB; PMID 21316585]
3. Foxp3 regulates transcription of [this gene product] [HTRIdb; PMID 20554955]
4. Binding partners, no direction known: A6HG06 [SPIKE, Wang; PMID 15456783]; A6K7T7 [KEGG, Wang]; Dvl1 [Cui2007, HPRD, KEGG, SPIKE, Wang; PMID 12490194, 15456783]; Dvl3 [SPIKE, Wang; PMID 15456783]; Magi3 [Cui2007, HPRD, Wang; PMID 15195140]

Target: Vangl2
Identifier: P84889
Protein name: Vang-like protein 2